Pathway: ABC transporters - Janthinobacterium tructae
KEGG pathway jas02010
Organism: Janthinobacterium tructae (Prokaryotes > Bacteria > Betaproteobacteria > Janthinobacterium)
Genes are placed on KEGG's reference pathway by orthology. The organism may not use every step.
Class: Environmental Information Processing > Membrane transport

[Interactions and regulation (reference wiring, genes placed by orthology)]
- Sulfate/Thiosulfate is linked to the complex of FJQ89_13015 [cysA] + cysW + cysT + FJQ89_01575 [cysP] (relation type not given).
- Orthophosphate is linked to the complex of pstB + pstA + pstC + pstS (relation type not given).
- Orthophosphoric monoester is linked to the complex of FJQ89_05140 [phnC] + phnE/FJQ89_05145 [phnE] + FJQ89_05135 [phnD] (relation type not given).
- Taurine is linked to the complex of FJQ89_27240 [tauB] + FJQ89_27245 [tauC] + tauA (relation type not given).
- Alkanesulfonate is linked to the complex of FJQ89_00690 [ssuB]/FJQ89_05910 [ssuB]/FJQ89_15930 [ssuB] + ssuC group (ssuC, FJQ89_05920 [ssuC], FJQ89_05925 [ssuC], FJQ89_15925 [ssuC]) + FJQ89_00675 [ssuA] group (FJQ89_00675 [ssuA], FJQ89_05900 [ssuA], FJQ89_05930 [ssuA], FJQ89_15935 [ssuA]) (relation type not given).
- L-Glutamate/L-Aspartate is linked to the complex of FJQ89_16845 [gltL] + FJQ89_16855 [gltJ] + FJQ89_16850 [gltK] + FJQ89_16860 [gltI] (relation type not given).
- Sodium cation is linked to the complex of FJQ89_21980 [natA] + FJQ89_21975 [natB] (relation type not given).
- Fe3+ is linked to the complex of FJQ89_11480 [afuC] + FJQ89_11485 [afuB] + FJQ89_11490 [afuA] (relation type not given).
- Molybdate is linked to the complex of FJQ89_18330 [modC] + modB + modA (relation type not given).
- Lipoprotein is linked to the complex of lolD + FJQ89_07815 [lolC_E_F]/FJQ89_07820 [lolC_E_F] (relation type not given).
- Putrescine is linked to the complex of FJQ89_15860 [potI] + potA + FJQ89_27860 [potF] + FJQ89_15865 [potH] (relation type not given).
- Lipopolysaccharide is linked to the complex of lptB + lptG + lptF (relation type not given).
- Maltose/Maltodextrin is linked to the complex of ugpC/FJQ89_24890 [malK]/FJQ89_27310 [malK] + malG + malF + malE (relation type not given).
- Betaine/Choline/L-Proline is linked to the complex of proV + proW + proX (relation type not given).
- Betaine/Choline/L-Proline is linked to FJQ89_15320 [opuC] (relation type not given).
- Galactose oligosaccharide/Cyclomaltodextrin/Maltodextrin is linked to ugpC/FJQ89_24890 [malK]/FJQ89_27310 [malK] (relation type not given).
- L-Valine/L-Leucine/L-Isoleucine is linked to the complex of FJQ89_00820 [livF] group (FJQ89_00820 [livF], FJQ89_07895 [livF], FJQ89_13075 [livF], FJQ89_15125 [livF], FJQ89_18635 [livF], FJQ89_18975 [livF]) + FJQ89_07900 [livG] group (FJQ89_07900 [livG], FJQ89_00825 [livG], FJQ89_13080 [livG], FJQ89_15130 [livG], FJQ89_18630 [livG], FJQ89_18995 [livG]) + FJQ89_00830 [livM] group (FJQ89_00830 [livM], FJQ89_13085 [livM], FJQ89_15135 [livM], FJQ89_18650 [livM], FJQ89_18985 [livM]) + FJQ89_00835 [livH] group (FJQ89_00835 [livH], FJQ89_07905 [livH], FJQ89_13090 [livH], FJQ89_15140 [livH], FJQ89_18645 [livH], FJQ89_18990 [livH]) + FJQ89_00840 [livK] group (FJQ89_00840 [livK], FJQ89_01300 [livK], FJQ89_07910 [livK], FJQ89_13275 [livK], FJQ89_15145 [livK], FJQ89_18640 [livK], FJQ89_18980 [livK]) (relation type not given).
- Melibiose/Raffinose/Isomaltotriose is linked to ugpC (relation type not given).
- Mannitol/D-Sorbitol is linked to the complex of ugpC/FJQ89_24890 [malK]/FJQ89_27310 [malK] + FJQ89_27305 [smoG] + FJQ89_27300 [smoF] + FJQ89_27295 [smoE] (relation type not given).
- D-Methionine is linked to the complex of FJQ89_09555 [metN] + FJQ89_09560 [metI] + FJQ89_00660 [metQ]/FJQ89_09565 [metQ] (relation type not given).
- Urea is linked to the complex of urtE + urtD + urtC + urtB + urtA (relation type not given).
- Sucrose/Maltose/alpha,alpha-Trehalose is linked to ugpC (relation type not given).
- alpha,alpha-Trehalose/Maltose is linked to the complex of ugpC/FJQ89_24890 [malK]/FJQ89_27310 [malK] + FJQ89_06725 [thuG] + FJQ89_06730 [thuF] + FJQ89_06735 [thuE] (relation type not given).
- Cellobiose is linked to the complex of ugpC + FJQ89_24880 [cebG] + FJQ89_24875 [cebF] + FJQ89_24870 [cebE] (relation type not given).
- Chitobiose is linked to the complex of FJQ89_24250 [chiG] + FJQ89_24255 [chiF] + FJQ89_24260 [chiE] (relation type not given).
- alpha-1,5-L-Arabinobiose/alpha-1,5-L-Arabinotriose/alpha-1,5-L-Arabinotetraose is linked to ugpC (relation type not given).
- Chitobiose is linked to ugpC (relation type not given).
- Phospholipid is linked to the complex of FJQ89_17000 [mlaF]/FJQ89_17715 [mlaF] + mlaE/FJQ89_09930 [mlaE]/FJQ89_16995 [mlaE] + FJQ89_17695 [mlaC] + mlaD/FJQ89_09935 [mlaD]/FJQ89_17005 [mlaD] + FJQ89_17690 [mlaB] (relation type not given).
- D-Glucose/D-Mannose is linked to the complex of ugpC + FJQ89_01395 [gtsC] + FJQ89_01390 [gtsB] + FJQ89_01385 [gtsA] (relation type not given).
- Adenosine/Inosine/Uridine is linked to the complex of FJQ89_22970 [bmpA]/FJQ89_23915 [bmpA] + FJQ89_22955 [nupC]/FJQ89_23910 [nupC] + FJQ89_22965 [nupA]/FJQ89_23900 [nupA] + FJQ89_22960 [nupB]/FJQ89_23905 [nupB] (relation type not given).
- Methyl beta-D-galactoside is linked to the complex of FJQ89_06605 [mglA] + FJQ89_06600 [mglC] + FJQ89_06610 [mglB] (relation type not given).
- D-Xylose is linked to the complex of xylG + FJQ89_18825 [xylH] + xylF (relation type not given).
- AI-2/D-Ribose/D-Xylose is linked to the complex of FJQ89_05365 [rbsA]/FJQ89_17455 [rbsA]/FJQ89_19400 [rbsA] + FJQ89_05370 [rbsC]/FJQ89_17450 [rbsC]/FJQ89_19405 [rbsC] + FJQ89_05360 [rbsB]/FJQ89_17460 [rbsB]/FJQ89_19410 [rbsB] (relation type not given).
- D-Galactofuranose is linked to the complex of FJQ89_19320 [ytfQ] + FJQ89_19325 [ytfR] + yjfF/FJQ89_19330 [ytfT] (relation type not given).
- Glycerol is linked to the complex of FJQ89_09310 [glpS] + FJQ89_09295 [glpQ] + FJQ89_09300 [glpP] + FJQ89_09285 [glpV] + FJQ89_09305 [glpT] (relation type not given).

[Genes]
- FJQ89_01575: sulfate ABC transporter substrate-binding protein [K02048]
- FJQ89_13040: sulfate ABC transporter substrate-binding protein [K23163]
- cysT (FJQ89_13025): sulfate ABC transporter permease subunit CysT [K02046]
- cysW (FJQ89_13020): sulfate ABC transporter permease subunit CysW [K02047]
- FJQ89_13015: sulfate ABC transporter ATP-binding protein [K02045; EC 7.3.2.3]
- tauA (FJQ89_27235): taurine ABC transporter substrate-binding protein [K15551]
- FJQ89_27245: ABC transporter permease subunit [K15552]
- FJQ89_27240: ATP-binding cassette domain-containing protein [K10831; EC 7.6.2.7]
- FJQ89_00675: sulfonate ABC transporter substrate-binding protein [K15553]
- FJQ89_05900: nitrate ABC transporter substrate-binding protein [K15553]
- FJQ89_05930: nitrate ABC transporter substrate-binding protein [K15553]
- FJQ89_15935: ABC transporter substrate-binding protein [K15553]
- ssuC (FJQ89_00685): aliphatic sulfonate ABC transporter permease SsuC [K15554]
- FJQ89_05920: ABC transporter permease subunit [K15554]
- FJQ89_05925: ABC transporter permease [K15554]
- FJQ89_15925: ABC transporter permease [K15554]
- FJQ89_00690: ATP-binding cassette domain-containing protein [K15555; EC 7.6.2.14]
- FJQ89_05910: ABC transporter ATP-binding protein [K15555; EC 7.6.2.14]
- FJQ89_15930: ABC transporter ATP-binding protein [K15555; EC 7.6.2.14]
- modA (FJQ89_18340): molybdate ABC transporter substrate-binding protein [K02020]
- modB (FJQ89_18335): molybdate ABC transporter permease subunit [K02018]
- FJQ89_18330: ATP-binding cassette domain-containing protein [K02017; EC 7.3.2.5]
- FJQ89_11490: ABC transporter substrate-binding protein [K02012]
- FJQ89_11485: iron ABC transporter permease [K02011]
- FJQ89_11480: ABC transporter ATP-binding protein [K02010; EC 7.2.2.7]
- FJQ89_27860: polyamine ABC transporter substrate-binding protein [K11073]
- FJQ89_15860: ABC transporter permease subunit [K11074]
- FJQ89_15865: ABC transporter permease subunit [K11075]
- potA (FJQ89_15870): polyamine ABC transporter ATP-binding protein [K11076; EC 7.6.2.16]
- proX (FJQ89_23370): glycine betaine/L-proline ABC transporter substrate-binding protein ProX [K02002]
- proW (FJQ89_23365): glycine betaine/L-proline ABC transporter permease ProW [K02001]
- proV (FJQ89_23360): glycine betaine/L-proline ABC transporter ATP-binding protein ProV [K02000; EC 7.6.2.9]
- FJQ89_15320: ABC transporter permease subunit [K05845]
- malE (FJQ89_00475): maltose/maltodextrin ABC transporter substrate-binding protein MalE [K10108]
- malF (FJQ89_00470): maltose ABC transporter permease MalF [K10109]
- malG (FJQ89_00465): maltose ABC transporter permease MalG [K10110]
- ugpC (FJQ89_00480): sn-glycerol-3-phosphate ABC transporter ATP-binding protein UgpC [K10111; EC 7.5.2.-]
- ugpC (FJQ89_06720): sn-glycerol-3-phosphate ABC transporter ATP-binding protein UgpC [K10111; EC 7.5.2.-]
- ugpC (FJQ89_24235): sn-glycerol-3-phosphate ABC transporter ATP-binding protein UgpC [K10111; EC 7.5.2.-]
- FJQ89_24890: ATP-binding cassette domain-containing protein [K10111; EC 7.5.2.-]
- FJQ89_27310: ABC transporter ATP-binding protein [K10111; EC 7.5.2.-]
- ugpC (FJQ89_01400): sn-glycerol-3-phosphate ABC transporter ATP-binding protein UgpC [K10112; EC 7.5.2.-]
- ugpC (FJQ89_13440): sn-glycerol-3-phosphate ABC transporter ATP-binding protein UgpC [K10112; EC 7.5.2.-]
- FJQ89_27295: sugar ABC transporter substrate-binding protein [K10227]
- FJQ89_27300: sugar ABC transporter permease [K10228]
- FJQ89_27305: carbohydrate ABC transporter permease [K10229]
- FJQ89_06735: ABC transporter substrate-binding protein [K10236]
- FJQ89_06730: sugar ABC transporter permease [K10237]
- FJQ89_06725: carbohydrate ABC transporter permease [K10238]
- FJQ89_24870: extracellular solute-binding protein [K10240]
- FJQ89_24875: sugar ABC transporter permease [K10241]
- FJQ89_24880: carbohydrate ABC transporter permease [K10242]
- FJQ89_24260: extracellular solute-binding protein [K17244]
- FJQ89_24255: sugar ABC transporter permease [K17245]
- FJQ89_24250: carbohydrate ABC transporter permease [K17246]
- FJQ89_18790: sugar ABC transporter substrate-binding protein [K10546]
- FJQ89_18780: sugar ABC transporter permease [K10547]
- FJQ89_18785: sugar ABC transporter ATP-binding protein [K10548; EC 7.5.2.-]
- FJQ89_17695: ABC transporter substrate-binding protein [K07323]
- FJQ89_09935: MCE family protein [K02067]
- FJQ89_17005: MCE family protein [K02067]
- mlaD (FJQ89_17705): outer membrane lipid asymmetry maintenance protein MlaD [K02067]
- FJQ89_09930: ABC transporter permease [K02066]
- FJQ89_16995: ABC transporter permease [K02066]
- mlaE (FJQ89_17710): lipid asymmetry maintenance ABC transporter permease subunit MlaE [K02066]
- FJQ89_17690: STAS domain-containing protein [K07122]
- FJQ89_17000: ATP-binding cassette domain-containing protein [K02065]
- FJQ89_17715: ABC transporter ATP-binding protein [K02065]
- FJQ89_22970: BMP family ABC transporter substrate-binding protein [K07335]
- FJQ89_23915: BMP family ABC transporter substrate-binding protein [K07335]
- FJQ89_22960: ABC transporter permease [K23535]
- FJQ89_23905: ABC transporter permease [K23535]
- FJQ89_22955: ABC transporter permease [K23536]
- FJQ89_23910: ABC transporter permease [K23536]
- FJQ89_22965: ABC transporter ATP-binding protein [K23537]
- FJQ89_23900: ABC transporter ATP-binding protein [K23537]
- FJQ89_01385: carbohydrate ABC transporter substrate-binding protein [K17315]
- FJQ89_01390: sugar ABC transporter permease [K17316]
- FJQ89_01395: carbohydrate ABC transporter permease [K17317]
- FJQ89_05360: substrate-binding domain-containing protein [K10439]
- FJQ89_17460: sugar ABC transporter substrate-binding protein [K10439]
- FJQ89_19410: substrate-binding domain-containing protein [K10439]
- FJQ89_05370: ribose ABC transporter permease [K10440]
- FJQ89_17450: ABC transporter permease [K10440]
- FJQ89_19405: ABC transporter permease [K10440]
- FJQ89_05365: sugar ABC transporter ATP-binding protein [K10441; EC 7.5.2.7]
- FJQ89_17455: sugar ABC transporter ATP-binding protein [K10441; EC 7.5.2.7]
- FJQ89_19400: sugar ABC transporter ATP-binding protein [K10441; EC 7.5.2.7]
- rbsD (FJQ89_17435): D-ribose pyranase [K06726; EC 5.4.99.62]
- FJQ89_19320: ABC transporter substrate-binding protein [K23508]
- FJQ89_19330: ABC transporter permease [K23509]
- yjfF (FJQ89_19335): sugar ABC transporter permease YjfF [K23509]
- FJQ89_19325: sugar ABC transporter ATP-binding protein [K10820; EC 7.5.2.9]
- FJQ89_06610: substrate-binding domain-containing protein [K10540]
- FJQ89_06600: ABC transporter permease [K10541]
- FJQ89_06605: sugar ABC transporter ATP-binding protein [K10542; EC 7.5.2.11]
- xylF (FJQ89_18815): D-xylose ABC transporter substrate-binding protein [K10543]
- FJQ89_18825: sugar ABC transporter permease [K10544]
- xylG (FJQ89_18820): D-xylose ABC transporter ATP-binding protein [K10545; EC 7.5.2.10]
- FJQ89_09285: extracellular solute-binding protein [K17321]
- FJQ89_09300: sugar ABC transporter permease [K17322]
- FJQ89_09295: carbohydrate ABC transporter permease [K17323]
- FJQ89_09310: ABC transporter ATP-binding protein [K17324]
- FJQ89_09305: ABC transporter ATP-binding protein [K17325]
- pstS (FJQ89_27875): phosphate ABC transporter substrate-binding protein PstS [K02040]
- pstC (FJQ89_27880): phosphate ABC transporter permease subunit PstC [K02037]
- pstA (FJQ89_27885): phosphate ABC transporter permease PstA [K02038]
- pstB (FJQ89_27890): phosphate ABC transporter ATP-binding protein PstB [K02036; EC 7.3.2.1]
- FJQ89_05135: putative selenate ABC transporter substrate-binding protein [K02044]
- FJQ89_05145: ABC transporter permease [K02042]
- phnE (FJQ89_05150): phosphonate ABC transporter, permease protein PhnE [K02042]
- FJQ89_05140: ATP-binding cassette domain-containing protein [K02041; EC 7.3.2.2]
- FJQ89_16860: amino acid ABC transporter substrate-binding protein [K10001]
- FJQ89_16850: ABC transporter permease subunit [K10002]
- FJQ89_16855: amino acid ABC transporter permease [K10003]
- FJQ89_16845: amino acid ABC transporter ATP-binding protein [K10004; EC 7.4.2.1]
- FJQ89_00840: amino acid ABC transporter substrate-binding protein [K01999]
- FJQ89_01300: ABC transporter substrate-binding protein [K01999]
- FJQ89_07910: amino acid ABC transporter substrate-binding protein [K01999]
- FJQ89_13275: branched-chain amino acid ABC transporter substrate-binding protein [K01999]
- FJQ89_15145: ABC transporter substrate-binding protein [K01999]
- FJQ89_18640: ABC transporter substrate-binding protein [K01999]
- FJQ89_18980: ABC transporter substrate-binding protein [K01999]
- FJQ89_00835: branched-chain amino acid ABC transporter permease [K01997]
- FJQ89_07905: branched-chain amino acid ABC transporter permease [K01997]
- FJQ89_13090: branched-chain amino acid ABC transporter permease [K01997]
- FJQ89_15140: branched-chain amino acid ABC transporter permease [K01997]
- FJQ89_18645: branched-chain amino acid ABC transporter permease [K01997]
- FJQ89_18990: branched-chain amino acid ABC transporter permease [K01997]
- FJQ89_00830: branched-chain amino acid ABC transporter permease [K01998]
- FJQ89_07900: branched-chain amino acid ABC transporter ATP-binding protein/permease [K01995]
- FJQ89_13085: ABC transporter ATP-binding protein [K01998]
- FJQ89_15135: branched-chain amino acid ABC transporter permease [K01998]
- FJQ89_18650: branched-chain amino acid ABC transporter permease [K01998]
- FJQ89_18985: branched-chain amino acid ABC transporter permease [K01998]
- FJQ89_00825: ABC transporter ATP-binding protein [K01995]
- FJQ89_13080: ABC transporter ATP-binding protein [K01995]
- FJQ89_15130: ABC transporter ATP-binding protein [K01995]
- FJQ89_18630: ABC transporter ATP-binding protein [K01995]
- FJQ89_18995: ABC transporter ATP-binding protein [K01995]
- FJQ89_00820: ABC transporter ATP-binding protein [K01996]
- FJQ89_07895: ABC transporter ATP-binding protein [K01996]
- FJQ89_13075: ABC transporter ATP-binding protein [K01996]
- FJQ89_15125: ABC transporter ATP-binding protein [K01996]
- FJQ89_18635: ABC transporter ATP-binding protein [K01996]
- FJQ89_18975: ABC transporter ATP-binding protein [K01996]
- FJQ89_00660: hypothetical protein [K02073]
- FJQ89_09565: hypothetical protein [K02073]
- FJQ89_09560: ABC transporter permease [K02072]
- FJQ89_09555: ATP-binding cassette domain-containing protein [K02071]
- urtA (FJQ89_09485): urea ABC transporter substrate-binding protein [K11959]
- urtB (FJQ89_09480): urea ABC transporter permease subunit UrtB [K11960]
- urtC (FJQ89_09475): urea ABC transporter permease subunit UrtC [K11961]
- urtD (FJQ89_09470): urea ABC transporter ATP-binding protein UrtD [K11962]
- urtE (FJQ89_09465): urea ABC transporter ATP-binding subunit UrtE [K11963]
- FJQ89_21975: ABC transporter permease [K09696]
- FJQ89_21980: ATP-binding cassette domain-containing protein [K09697; EC 7.2.2.4]
- FJQ89_07815: lipoprotein-releasing ABC transporter permease subunit [K09808]
- FJQ89_07820: lipoprotein-releasing ABC transporter permease subunit [K09808]
- lolD (FJQ89_07810): lipoprotein-releasing ABC transporter ATP-binding protein LolD [K09810; EC 7.6.2.-]
- lptF (FJQ89_25365): LPS export ABC transporter permease LptF [K07091]
- lptG (FJQ89_25370): LPS export ABC transporter permease LptG [K11720]
- lptB (FJQ89_20660): LPS export ABC transporter ATP-binding protein [K06861; EC 7.5.2.5]
- FJQ89_22545: FtsX-like permease family protein [K09811]
- FJQ89_22550: ATP-binding cassette domain-containing protein [K09812]
- FJQ89_20575: ABC transporter ATP-binding protein [K14698; EC 7.-.-.-]
- FJQ89_20580: ABC transporter ATP-binding protein [K14699; EC 7.-.-.-]
- msbA (FJQ89_13780): lipid [K11085; EC 7.5.2.6]
- msbA (FJQ89_26345): lipid [K11085; EC 7.5.2.6]
- FJQ89_13485: ATP-binding cassette domain-containing protein [K18889]
- FJQ89_13490: ATP-binding cassette domain-containing protein [K18890]
- FJQ89_16865: ABC transporter ATP-binding protein/permease [K24821]
- FJQ89_07835: type I secretion system permease/ATPase [K12541]
- FJQ89_01105: ATP-binding cassette domain-containing protein [K16012]
- cydD (FJQ89_01100): thiol reductant ABC exporter subunit CydD [K16013]
- macB (FJQ89_14755): MacB family efflux pump subunit [K05685; EC 7.6.2.-]
